A KEGG organism pathway
Organism: Hydrogenophaga crassostreae (Prokaryotes > Bacteria > Betaproteobacteria > Hydrogenophaga)
The steps and any description are KEGG's general ones. This genome's genes are matched to them by orthology.
Only part of this genome's gene assignments is listed here.

Reactions
* 3-[(3aS,4S,5R,7aS)-5-Hydroxy-7a-methyl-1-oxooctahydro-1H-inden-4-yl]-3-oxopropanoyl-CoA => Acetyl-CoA + (3aS,4S,5R,7aS)-5-Hydroxy-7a-methyl-1-oxooctahydro-1H-indene-4-carboxyl-CoA. 3-[(3aS,4S,5R,7aS)-5-Hydroxy-7a-methyl-1-oxooctahydro-1H-inden-4-yl]-3-oxopropanoyl-CoA + CoA <=> (3aS,4S,5R,7aS)-5-Hydroxy-7a-methyl-1-oxooctahydro-1H-indene-4-carboxyl-CoA + Acetyl-CoA (R13479, EC 2.3.1.16). Catalysed by acetyl-CoA acyltransferase: LPB072_04205, LPB072_04275, LPB072_15365, LPB072_21350.
* 9-Carboxy-6-methyl-3,7-dioxononanoyl-CoA => Acetyl-CoA + 7-Carboxy-4-methyl-5-oxoheptanoyl-CoA. 9-Carboxy-6-methyl-3,7-dioxononanoyl-CoA + CoA <=> 7-Carboxy-4-methyl-5-oxoheptanoyl-CoA + Acetyl-CoA (R13483, EC 2.3.1.16). Catalysed by acetyl-CoA acyltransferase: LPB072_04205, LPB072_04275, LPB072_15365, LPB072_21350.
* (25R)-3-Oxocholest-4-en-26-oyl-CoA <=> (25S)-3-Oxocholest-4-en-26-oyl-CoA (R13462, EC 5.1.99.4). Catalysed by alpha-methylacyl-CoA racemase: LPB072_15375.
* 2-Hydroxy-cis-hex-2,4-dienoate => 4-Hydroxy-2-oxohexanoic acid. 2-Hydroxy-cis-hex-2,4-dienoate + H2O <=> 4-Hydroxy-2-oxohexanoic acid (R05864, EC 4.2.1.132). Catalysed by 2-oxopent-4-enoate/cis-2-oxohex-4-enoate hydratase: LPB072_18180.
* 4-Hydroxy-2-oxohexanoic acid => Pyruvate + Propanal. Propanal + Pyruvate <=> 4-Hydroxy-2-oxohexanoic acid (R05298, EC 4.1.3.43). Catalysed by 4-hydroxy-2-oxovalerate/4-hydroxy-2-oxohexanoate aldolase: LPB072_18200.
* Propanal <=> Propanoyl-CoA. Propanal + NAD+ + CoA <=> Propanoyl-CoA + NADH + H+ (R09097, EC 1.2.1.87). Catalysed by acetaldehyde/propanal dehydrogenase: LPB072_18195.
* 3,24-Dioxocholest-4-en-26-oyl-CoA => Propanoyl-CoA + 3-Oxochol-4-en-24-oyl-CoA. 3,24-Dioxocholest-4-en-26-oyl-CoA + CoA <=> 3-Oxochol-4-en-24-oyl-CoA + Propanoyl-CoA (R13467, EC 2.3.1.16). Catalysed by acetyl-CoA acyltransferase: LPB072_04205, LPB072_04275, LPB072_15365, LPB072_21350.
* 3,22-Dioxochol-4-en-24-oyl-CoA => Acetyl-CoA + 3-Oxopregnene-20-carboxyl-CoA. 3,22-Dioxochol-4-en-24-oyl-CoA + CoA <=> 3-Oxopregnene-20-carboxyl-CoA + Acetyl-CoA (R13471, EC 2.3.1.16). Catalysed by acetyl-CoA acyltransferase: LPB072_04205, LPB072_04275, LPB072_15365, LPB072_21350.

The pathway described above: Steroid degradation - Hydrogenophaga crassostreae
KEGG pathway hyl00984
Class: Metabolism > Xenobiotics biodegradation and metabolism
